# Pavir.6NG358100 targets

Organism: Panicum virgatum
Source: PlantRegMap
Method: promoter motif matches that lie in conserved elements or pass the FunTFBS conservation filter

Targets with a functional binding site (FunTFBS) (85):
Pavir.9KG208200, Pavir.4NG089000, Pavir.7NG427300, Pavir.1NG056300, Pavir.5KG606000, Pavir.7NG178700, Pavir.2NG196300, Pavir.9KG412100, Pavir.6KG113600, Pavir.2NG275600, Pavir.8KG244500, Pavir.5NG452100, Pavir.9NG848000, Pavir.3KG108000, Pavir.2KG023100, Pavir.8KG064500, Pavir.6KG113300, Pavir.8NG083400, Pavir.5KG628400, Pavir.7KG329800, Pavir.6KG098500, Pavir.J384600, Pavir.2KG041100, Pavir.3KG489400, Pavir.6NG283200,
Pavir.6KG382500, Pavir.8KG134300, Pavir.9KG025000, Pavir.2KG393500, Pavir.9KG613900, Pavir.7KG337600, Pavir.9KG340200, Pavir.8NG299500, Pavir.1KG385500, Pavir.7NG427400, Pavir.4KG403000, Pavir.1KG315900, Pavir.3NG137100, Pavir.7NG134700, Pavir.9NG561000, Pavir.6KG272000, Pavir.2KG445400, Pavir.7KG113700, Pavir.4NG335500, Pavir.2NG378700, Pavir.3KG474200, Pavir.3KG063600, Pavir.8KG193400, Pavir.5NG506700, Pavir.9KG619100,
Pavir.1NG552100, Pavir.6KG054700, Pavir.9NG025900, Pavir.3KG333600, Pavir.6KG311400, Pavir.8NG177200, Pavir.1NG184000, Pavir.1NG498600, Pavir.5NG227400, Pavir.6NG179900, Pavir.7NG169100, Pavir.8KG154300, Pavir.7NG134600, Pavir.7NG435900, Pavir.6NG215200, Pavir.1NG092700, Pavir.9KG320000, Pavir.3KG510300, Pavir.2NG276800, Pavir.5KG735600, Pavir.8KG378400, Pavir.3NG080400, Pavir.5KG389100, Pavir.1KG125300, Pavir.2KG297700,
Pavir.9NG810400, Pavir.6NG145400, Pavir.9NG704700, Pavir.9KG071900, Pavir.7NG134000, Pavir.1NG321600, Pavir.J017400, Pavir.2NG241700, Pavir.5KG273300, Pavir.J092800

Targets with a motif in a conserved element (211):
Pavir.1KG104200, Pavir.1KG114000, Pavir.1KG127000, Pavir.1KG155000, Pavir.1KG259700, Pavir.1KG297200, Pavir.1KG337200, Pavir.1KG442800, Pavir.1KG473700, Pavir.1KG537300, Pavir.1NG024900, Pavir.1NG065600, Pavir.1NG085600, Pavir.1NG085700, Pavir.1NG124700, Pavir.1NG153900, Pavir.1NG176100, Pavir.1NG227900, Pavir.1NG228800, Pavir.1NG231300, Pavir.1NG328500, Pavir.1NG355300, Pavir.1NG357800, Pavir.1NG396800, Pavir.1NG451500,
Pavir.1NG452200, Pavir.1NG463100, Pavir.1NG540600, Pavir.1NG561100, Pavir.2KG048800, Pavir.2KG154600, Pavir.2KG165800, Pavir.2KG195000, Pavir.2KG198100, Pavir.2KG207200, Pavir.2KG221600, Pavir.2KG261300, Pavir.2KG322900, Pavir.2KG419400, Pavir.2KG490900, Pavir.2KG536900, Pavir.2KG546100, Pavir.2NG008800, Pavir.2NG136300, Pavir.2NG261000, Pavir.2NG337000, Pavir.2NG392900, Pavir.2NG473600, Pavir.2NG588000, Pavir.3KG068600,
Pavir.3KG076200, Pavir.3KG132300, Pavir.3KG194000, Pavir.3KG208000, Pavir.3KG230800, Pavir.3KG367400, Pavir.3KG369100, Pavir.3KG482100, Pavir.3KG537200, Pavir.3NG000500, Pavir.3NG051300, Pavir.3NG058900, Pavir.3NG132100, Pavir.3NG139300, Pavir.3NG163500, Pavir.3NG194900, Pavir.3NG221900, Pavir.3NG238400, Pavir.3NG289500, Pavir.3NG300400, Pavir.3NG325200, Pavir.4KG024700, Pavir.4KG089200, Pavir.4KG181900, Pavir.4KG189300,
Pavir.4KG261300, Pavir.4KG274400, Pavir.4NG009200, Pavir.4NG141700, Pavir.4NG176000, Pavir.4NG181300, Pavir.4NG305300, Pavir.5KG002200, Pavir.5KG002300, Pavir.5KG135400, Pavir.5KG171700, Pavir.5KG194400, Pavir.5KG248700, Pavir.5KG251500, Pavir.5KG309600, Pavir.5KG320600, Pavir.5KG544500, Pavir.5KG589500, Pavir.5KG606900, Pavir.5KG673400, Pavir.5KG675200, Pavir.5KG712800, Pavir.5KG717400, Pavir.5KG772400, Pavir.5KG781600,
Pavir.5NG005700, Pavir.5NG025500, Pavir.5NG040500, Pavir.5NG095600, Pavir.5NG152200, Pavir.5NG174800, Pavir.5NG220500, Pavir.5NG247900, Pavir.5NG248800, Pavir.5NG261000, Pavir.5NG295900, Pavir.5NG296800, Pavir.5NG322500, Pavir.5NG325400, Pavir.5NG394400, Pavir.5NG413900, Pavir.5NG511900, Pavir.5NG517000, Pavir.5NG526100, Pavir.5NG554700, Pavir.5NG557000, Pavir.6KG027500, Pavir.6KG103900, Pavir.6KG115300, Pavir.6KG131000,
Pavir.6KG161900, Pavir.6KG163300, Pavir.6KG219500, Pavir.6KG330500, Pavir.6NG131700, Pavir.6NG134600, Pavir.6NG155900, Pavir.6NG163000, Pavir.6NG174900, Pavir.6NG198000, Pavir.6NG319300, Pavir.7KG227500, Pavir.7KG265500, Pavir.7KG374400, Pavir.7KG377500, Pavir.7KG389300, Pavir.7KG433800, Pavir.7NG069900, Pavir.7NG116200, Pavir.7NG134100, Pavir.7NG265600, Pavir.7NG265700, Pavir.7NG313900, Pavir.7NG315400, Pavir.7NG331500,
Pavir.7NG341100, Pavir.7NG394800, Pavir.7NG444300, Pavir.8KG039900, Pavir.8KG041100, Pavir.8KG083100, Pavir.8KG209500, Pavir.8KG281600, Pavir.8NG116700, Pavir.8NG158500, Pavir.8NG238700, Pavir.8NG255900, Pavir.8NG289800, Pavir.8NG291800, Pavir.9KG000500, Pavir.9KG039000, Pavir.9KG041000, Pavir.9KG065400, Pavir.9KG089700, Pavir.9KG107000, Pavir.9KG110000, Pavir.9KG133800, Pavir.9KG136200, Pavir.9KG294200, Pavir.9KG354800,
Pavir.9KG396100, Pavir.9KG398000, Pavir.9KG423700, Pavir.9KG486200, Pavir.9KG488500, Pavir.9KG565700, Pavir.9KG587300, Pavir.9KG589400, Pavir.9KG612600, Pavir.9KG643400, Pavir.9NG076200, Pavir.9NG155800, Pavir.9NG186000, Pavir.9NG232300, Pavir.9NG252500, Pavir.9NG255100, Pavir.9NG267100, Pavir.9NG351500, Pavir.9NG432800, Pavir.9NG481300, Pavir.9NG583300, Pavir.9NG637800, Pavir.9NG654200, Pavir.9NG722800, Pavir.9NG747000,
Pavir.9NG769600, Pavir.J181100, Pavir.J243800, Pavir.J267200, Pavir.J386700, Pavir.J435400, Pavir.J492700, Pavir.J504800, Pavir.J586400, Pavir.J597400, Pavir.J756100
